MapMan bin: Protein translocation > mitochondrion > outer mitochondrion membrane TOM translocation system > component Tom40
Species: Lupinus albus
Database: MapMan bin assignment (PLAZA 5.0)
Identifier: 23.2.1.6
Parent bin: Protein translocation > mitochondrion > outer mitochondrion membrane TOM translocation system

Genes assigned to this bin (2):
- Lalb_Chr09g0330751
- Lalb_Chr16g0387411
